A KEGG organism pathway
Organism: Serratia ficaria (Prokaryotes > Bacteria > Enterobacteria > Serratia)
Projected from a reference pathway through KEGG orthologs, so not all of it need apply to this organism.

[Reactions]
- 2-Fluorobenzoate => 2-Fluorocyclohexadiene-cis,cis-1,2-diol-1-carboxylate. 2-Fluorobenzoate + NADH + H+ + Oxygen <=> 2-Fluorocyclohexadiene-cis,cis-1,2-diol-1-carboxylate + NAD+ (R08100, EC 1.14.12.10). Catalysed by benzoate/toluate 1,2-dioxygenase subunit alpha: cbdA (SAMEA4384070_3087); benzoate/toluate 1,2-dioxygenase subunit beta: cbdB (SAMEA4384070_3088); benzoate/toluate 1,2-dioxygenase reductase component: benC (SAMEA4384070_3089).
- 2-Fluorobenzoate => 6-Fluorocyclohexadiene-cis,cis-1,2-diol-1-carboxylate. 2-Fluorobenzoate + NADH + H+ + Oxygen <=> 6-Fluorocyclohexadiene-cis,cis-1,2-diol-1-carboxylate + NAD+ (R08101, EC 1.14.12.10). Catalysed by benzoate/toluate 1,2-dioxygenase subunit alpha: cbdA; benzoate/toluate 1,2-dioxygenase subunit beta: cbdB; benzoate/toluate 1,2-dioxygenase reductase component: benC.
- 3-Fluorocatechol => 2-Fluoro-cis,cis-muconate. 3-Fluorocatechol + Oxygen <=> 2-Fluoro-cis,cis-muconate (R08114, EC 1.13.11.1). Catalysed by catechol 1,2-dioxygenase: catA (SAMEA4384070_3086).
- 5-Fluoromuconolactone => 2-Maleylacetate. 5-Fluoromuconolactone + H2O <=> 2-Maleylacetate + Hydrofluoric acid (R08120, EC 3.1.1.45). Catalysed by carboxymethylenebutenolidase: clcD_1 (SAMEA4384070_0217), clcD_2 (SAMEA4384070_2511).
- 4-Fluorocatechol => 3-Fluoro-cis,cis-muconate. 4-Fluorocatechol + Oxygen <=> 3-Fluoro-cis,cis-muconate (R08115, EC 1.13.11.1). Catalysed by catechol 1,2-dioxygenase: catA.
- 3-Fluoro-cis,cis-muconate <=> 4-Fluoromuconolactone (R08116, EC 5.5.1.1). Catalysed by muconate cycloisomerase: catB (SAMEA4384070_3084).
- 4-Fluoromuconolactone => 2-Maleylacetate. 4-Fluoromuconolactone + H2O <=> 2-Maleylacetate + Hydrofluoric acid (R08121, EC 3.1.1.45). Catalysed by carboxymethylenebutenolidase: clcD_1, clcD_2.
- 3-Fluorobenzoate => 3-Fluorocyclohexadiene-cis,cis-1,2-diol-1-carboxylate. 3-Fluorobenzoate + NADH + Oxygen + H+ <=> 3-Fluorocyclohexadiene-cis,cis-1,2-diol-1-carboxylate + NAD+ (R08108, EC 1.14.12.10). Catalysed by benzoate/toluate 1,2-dioxygenase subunit alpha: cbdA; benzoate/toluate 1,2-dioxygenase subunit beta: cbdB; benzoate/toluate 1,2-dioxygenase reductase component: benC.
- 3-Fluorocyclohexadiene-cis,cis-1,2-diol-1-carboxylate => 3-Fluorocatechol. 3-Fluorocyclohexadiene-cis,cis-1,2-diol-1-carboxylate + NAD+ <=> 3-Fluorocatechol + NADH + CO2 + H+ (R08111, EC 1.3.1.25). Catalysed by dihydroxycyclohexadiene carboxylate dehydrogenase: xecD (SAMEA4384070_3090).
- 3-Fluorobenzoate => 5-Fluorocyclohexadiene-cis,cis-1,2-diol-1-carboxylate. 3-Fluorobenzoate + NADH + H+ + Oxygen <=> 5-Fluorocyclohexadiene-cis,cis-1,2-diol-1-carboxylate + NAD+ (R08109, EC 1.14.12.10). Catalysed by benzoate/toluate 1,2-dioxygenase subunit alpha: cbdA; benzoate/toluate 1,2-dioxygenase subunit beta: cbdB; benzoate/toluate 1,2-dioxygenase reductase component: benC.
- 5-Fluorocyclohexadiene-cis,cis-1,2-diol-1-carboxylate => 4-Fluorocatechol. 5-Fluorocyclohexadiene-cis,cis-1,2-diol-1-carboxylate + NAD+ <=> 4-Fluorocatechol + NADH + CO2 + H+ (R08112, EC 1.3.1.25). Catalysed by dihydroxycyclohexadiene carboxylate dehydrogenase: xecD.
- 4-Fluorobenzoate => 4-Fluorocyclohexadiene-cis,cis-1,2-diol-1-carboxylate. 4-Fluorobenzoate + NADH + H+ + Oxygen <=> 4-Fluorocyclohexadiene-cis,cis-1,2-diol-1-carboxylate + NAD+ (R08110, EC 1.14.12.10). Catalysed by benzoate/toluate 1,2-dioxygenase subunit alpha: cbdA; benzoate/toluate 1,2-dioxygenase subunit beta: cbdB; benzoate/toluate 1,2-dioxygenase reductase component: benC.
- 4-Fluorocyclohexadiene-cis,cis-1,2-diol-1-carboxylate => 4-Fluorocatechol. 4-Fluorocyclohexadiene-cis,cis-1,2-diol-1-carboxylate + NAD+ <=> 4-Fluorocatechol + NADH + CO2 + H+ (R08113, EC 1.3.1.25). Catalysed by dihydroxycyclohexadiene carboxylate dehydrogenase: xecD.

Name of this pathway: Fluorobenzoate degradation - Serratia ficaria
KEGG pathway sfj00364
Class: Metabolism > Xenobiotics biodegradation and metabolism
